DTTP biosynthesis in Strongyloides venezuelensis

Class: Pyrimidine metabolism. Proteins placed by automatic annotation (unreviewed entries).

Member: thymidylate synthase (EC 2.1.1.45). Genes: A0A0K0FAE0
  dUMP + (6R)-5,10-methylene-5,6,7,8-tetrahydrofolate = 7,8-dihydrofolate + dTMP [RHEA:12104]
